Path2Models BMID000000141929: Insect hormone biosynthesis
Organism: Ixodes scapularis
1 reaction and 1 gene.
The model assigns no subsystems; reactions are grouped by the KEGG pathway of their KEGG reaction, so a group may be only a fragment of its pathway. Arrows are two-way because the pipeline did not curate directions.

1. Cholesterol:NADP+ delta7-oxidoreductase, EC 1.3.1.21
   H(+) + NADPH + cholesta-5,7-dien-3beta-ol ⇌ cholesterol + NADP(+)  (intracellular)
   Genes: IscW_ISCW012204